Organism: Lactuca sativa
Source: MapMan bin assignment (PLAZA 5.0)

Genes assigned to this bin (5):
Lsat_1_v5_gn_1_48300, Lsat_1_v5_gn_1_71481, Lsat_1_v5_gn_2_25040, Lsat_1_v5_gn_6_115861, Lsat_1_v5_gn_6_56601

MapMan bin: Solute transport > carrier-mediated transport > DMT superfamily > solute transporter (TPPT)
Identifier: 24.2.1.7
Parent bin: Solute transport > carrier-mediated transport > DMT superfamily
